Valine, leucine and isoleucine degradation in Halorhabdus utahensis DSM 12940
Subsystem of KBase model GCF_000023945.1, a genome-scale metabolic model of Halorhabdus utahensis DSM 12940. It holds 7 reactions and 7 genes.
The model file names no subsystems; reactions are grouped by the subsystem or pathway that their identifiers have in BiGG, VMH, KEGG or MetaCyc, so a group may be only a fragment of its pathway.

reaction | equation | compartment | EC | gene rule | PMID
(2S,3S)-3-hydroxy-2-methylbutanoyl-CoA:NAD+ oxidoreductase | NAD + 2-methyl-3-hydroxy-butyryl-CoA <=> NADH + H+ + 2-Methylacetoacetyl-CoA | cytosol | 1.1.1.178, 1.1.1.35 | HUTA_RS01420 and HUTA_RS02215 | -
acetyl-CoA:propanoyl-CoA 2-C-acetyltransferase | Acetyl-CoA + Propionyl-CoA <=> CoA + 2-Methylacetoacetyl-CoA | cytosol | 2.3.1.16, 2.3.1.9 | HUTA_RS02940 | -
L-Isoleucine:2-oxoglutarate aminotransferase | 2-Oxoglutarate + L-Isoleucine <=> L-Glutamate + 3MOP | cytosol | 2.6.1.42 | HUTA_RS09875 and HUTA_RS14375 | -
L-Valine:2-oxoglutarate aminotransferase | 2-Oxoglutarate + L-Valine <=> L-Glutamate + 3-Methyl-2-oxobutanoate | cytosol | 2.6.1.42, 2.6.1.6 | HUTA_RS09875 and HUTA_RS14375 | -
L-Leucine:2-oxoglutarate aminotransferase | 2-Oxoglutarate + L-Leucine <=> L-Glutamate + 4MOP | cytosol | 2.6.1.42, 2.6.1.6, 2.6.1.67 | HUTA_RS09875 and HUTA_RS14375 | -
(S)-3-Hydroxyisobutyryl-CoA hydro-lyase | H2O + Methacrylyl-CoA <=> (S)-3-Hydroxyisobutyryl-CoA | cytosol | 4.2.1.17 | HUTA_RS14095 and HUTA_RS03485 | -
(2S,3S)-3-Hydroxy-2-methylbutanoyl-CoA hydro-liase | 2-methyl-3-hydroxy-butyryl-CoA <=> H2O + Tiglyl-CoA | cytosol | 4.2.1.17 | HUTA_RS14095 and HUTA_RS03485 | -